Organism: Musa acuminata
Source: MapMan bin assignment (PLAZA 5.0)

Genes assigned to this bin (2):
- Ma06_g20960
- Ma11_g17300

MapMan bin: Nucleotide metabolism > deoxynucleotides > biosynthesis > ribonucleoside-diphosphate reductase heterodimer > large subunit
Identifier: 6.3.1.1.1
Parent bin: Nucleotide metabolism > deoxynucleotides > biosynthesis > ribonucleoside-diphosphate reductase heterodimer
